Organism: Solemya pervernicosa gill symbiont. Proteins placed by automatic annotation (unreviewed entries).

Sub-pathway: D-alanine from L-alanine
Step 1 of 1: alanine racemase (EC 5.1.1.1). Genes: BOW53_05075 (A0A1T2L7P6)
  L-alanine = D-alanine [RHEA:20249]

Pathway: D-alanine biosynthesis (amino-acid biosynthesis) in Solemya pervernicosa gill symbiont.
